# Protein homeostasis > ubiquitin-proteasome system > ubiquitin-fold protein deconjugation > ubiquitin deconjugation > OTU deubiquitinase activities > deubiquitinase (OTU2)

Organism: Musa acuminata
Source: MapMan bin assignment (PLAZA 5.0)

Genes assigned to this bin (1):
- Ma05_g00660

Identifier: 19.2.3.1.2.2
Parent bin: Protein homeostasis > ubiquitin-proteasome system > ubiquitin-fold protein deconjugation > ubiquitin deconjugation > OTU deubiquitinase activities
